Organism: Cucumis sativus L.
Source: MapMan bin assignment (PLAZA 5.0)

Polypeptide (4):
CsaV3_1G010450, CsaV3_3G004660, CsaV3_1G010320, CsaV3_1G010310

MapMan bin: Phytohormone action > signalling peptides > CRP (cysteine-rich-peptide) category > STIG1-peptide activity
Identifier: 11.10.2.2
Parent bin: Phytohormone action > signalling peptides > CRP (cysteine-rich-peptide) category
Child terms with annotated genes: Phytohormone action > signalling peptides > CRP (cysteine-rich-peptide) category > STIG1-peptide activity > STIG1/GRI-precursor polypeptide (4)
